Organism: Arthrobacter pityocampae. Proteins placed by automatic annotation (unreviewed entries).

Sub-pathway: L-valine from pyruvate
Step 1 of 4: acetolactate synthase (EC 2.2.1.6). Genes: C4K88_01640 (A0A2S5J1D5), C4K88_01635 (A0A2S5J1E7)
  2 pyruvate + H(+) = (2S)-2-acetolactate + CO2 [RHEA:25249]
Step 2 of 4: ketol-acid reductoisomerase (NADP(+)) (EC 1.1.1.86); ketol-acid reductoisomerase [NAD(P)(+)] (EC 1.1.1.383). Genes: ilvC (C4K88_01630, A0A2S5J1A2)
  (2R)-2,3-dihydroxy-3-methylbutanoate + NADP(+) = (2S)-2-acetolactate + NADPH + H(+) [RHEA:22068]
  (2R,3R)-2,3-dihydroxy-3-methylpentanoate + NADP(+) = (S)-2-ethyl-2-hydroxy-3-oxobutanoate + NADPH + H(+) [RHEA:13493]
Step 3 of 4: dihydroxy-acid dehydratase (EC 4.2.1.9). Genes: ilvD (C4K88_01645, A0A2S5J1E1)
  (2R)-2,3-dihydroxy-3-methylbutanoate = 3-methyl-2-oxobutanoate + H2O [RHEA:24809]
  (2R,3R)-2,3-dihydroxy-3-methylpentanoate = (S)-3-methyl-2-oxopentanoate + H2O [RHEA:27694]
Step 4 of 4: branched-chain-amino-acid transaminase (EC 2.6.1.42). Genes: C4K88_01575 (A0A2S5J1D3)
  L-leucine + 2-oxoglutarate = 4-methyl-2-oxopentanoate + L-glutamate [RHEA:18321]
  L-valine + 2-oxoglutarate = 3-methyl-2-oxobutanoate + L-glutamate [RHEA:24813]
  L-isoleucine + 2-oxoglutarate = (S)-3-methyl-2-oxopentanoate + L-glutamate [RHEA:24801]

Pathway: L-valine biosynthesis (amino-acid biosynthesis) in Arthrobacter pityocampae.
